Organism: Caballeronia calidae. Proteins placed by automatic annotation (unreviewed entries).

Sub-pathway: GMP from XMP (L-Gln route)
Step 1 of 1: GMP synthase (glutamine-hydrolyzing) (EC 6.3.5.2). Genes: guaA (AWB78_06776, A0A158EB91)
  XMP + L-glutamine + ATP + H2O = GMP + L-glutamate + AMP + diphosphate + 2 H(+) [RHEA:11680]

Pathway: GMP biosynthesis (purine metabolism) in Caballeronia calidae.
